Organism: Oryza punctata
Source: PlantRegMap
Method: promoter scan with the factor's binding motif, no further support

Genes with the motif in their promoter (243):
OPUNC07G20170, OPUNC02G01420, OPUNC05G17500, OPUNC10G02330, OPUNC01G39170, OPUNC04G18070, EPlOPUG00000001995, OPUNC03G29460, OPUNC07G15760, EPlOPUG00000003292, OPUNC01G44790, OPUNC06G14590, OPUNC12G16220, OPUNC02G30760, OPUNC03G19660, OPUNC01G44450, OPUNC03G31760, OPUNC09G00780, OPUNC06G05960, OPUNC06G00770, OPUNC06G24690, OPUNC06G18960, OPUNC01G20800, OPUNC07G20270, OPUNC04G21030,
OPUNC03G28380, OPUNC02G18970, OPUNC07G21070, OPUNC10G06550, OPUNC02G30580, OPUNC02G28100, OPUNC10G10140, OPUNC12G13860, OPUNC03G22330, OPUNC10G12980, OPUNC04G10250, OPUNC01G29490, OPUNC01G32730, OPUNC09G02590, OPUNC02G00900, OPUNC03G28370, OPUNC10G16850, EPlOPUG00000003244, OPUNC04G09060, OPUNC03G14910, OPUNC11G03120, OPUNC10G07240, OPUNC08G16690, OPUNC10G08030, OPUNC03G32460,
OPUNC10G16040, OPUNC06G19400, OPUNC06G04090, EPlOPUG00000002145, OPUNC05G25000, OPUNC08G09290, OPUNC02G08820, OPUNC07G01050, OPUNC05G00950, OPUNC05G22500, OPUNC01G43710, OPUNC03G31740, OPUNC01G17870, EPlOPUG00000001025, OPUNC02G28530, OPUNC07G19890, OPUNC02G30570, OPUNC08G17020, OPUNC09G11940, OPUNC07G15710, OPUNC11G09800, OPUNC07G21470, OPUNC06G07870, EPlOPUG00000004555, OPUNC06G25920,
OPUNC03G26220, OPUNC02G17250, OPUNC01G31310, OPUNC11G06200, OPUNC08G09790, OPUNC01G24390, EPlOPUG00000001950, OPUNC06G23270, OPUNC07G21260, OPUNC01G27940, OPUNC06G03220, OPUNC04G26310, OPUNC02G28920, OPUNC04G18740, OPUNC05G05490, EPlOPUG00000004250, EPlOPUG00000004251, OPUNC05G23400, OPUNC10G12840, EPlOPUG00000003510, OPUNC01G23080, OPUNC04G09610, OPUNC11G18420, OPUNC01G08150, OPUNC12G14600,
OPUNC07G21580, OPUNC09G07600, OPUNC07G05660, OPUNC08G11460, OPUNC11G10540, EPlOPUG00000003921, EPlOPUG00000000583, OPUNC03G33770, OPUNC05G25010, OPUNC07G25790, OPUNC01G21490, OPUNC03G19260, OPUNC02G12450, OPUNC07G11840, OPUNC06G00700, EPlOPUG00000001949, OPUNC10G03500, OPUNC07G13710, OPUNC01G30390, OPUNC07G21480, EPlOPUG00000003386, OPUNC03G04250, OPUNC08G15940, OPUNC11G14690, OPUNC05G15460,
OPUNC11G03680, OPUNC11G18200, OPUNC04G04300, OPUNC12G09940, OPUNC03G17990, OPUNC01G22630, OPUNC06G07340, OPUNC03G35990, EPlOPUG00000002812, OPUNC09G00950, OPUNC01G11830, OPUNC02G31190, EPlOPUG00000004127, OPUNC12G03750, OPUNC02G03070, OPUNC03G06370, OPUNC06G12260, EPlOPUG00000003449, OPUNC02G31200, OPUNC12G04100, OPUNC05G05520, OPUNC04G24230, OPUNC02G19410, OPUNC01G18050, OPUNC05G15010,
OPUNC06G20080, OPUNC09G17410, OPUNC02G17540, OPUNC07G21760, OPUNC09G06000, OPUNC09G15330, OPUNC09G08760, OPUNC12G09950, OPUNC03G00730, EPlOPUG00000004297, OPUNC01G37820, OPUNC02G04640, OPUNC09G17370, OPUNC10G15640, OPUNC10G12940, OPUNC09G00760, OPUNC05G12920, OPUNC03G18230, OPUNC10G10090, OPUNC01G43130, OPUNC01G27920, OPUNC09G09050, OPUNC04G03800, OPUNC10G04610, OPUNC10G07340,
EPlOPUG00000000926, OPUNC03G05990, OPUNC11G06040, OPUNC03G06800, OPUNC06G05930, OPUNC01G41760, OPUNC05G12000, OPUNC06G00950, OPUNC03G25340, OPUNC04G08530, OPUNC12G17940, OPUNC01G27710, OPUNC03G06470, OPUNC12G09180, EPlOPUG00000001378, OPUNC01G19870, OPUNC02G30160, OPUNC04G02680, OPUNC08G17110, OPUNC11G15980, EPlOPUG00000001997, OPUNC01G04180, OPUNC02G26330, OPUNC08G02460, OPUNC10G12970,
EPlOPUG00000004834, OPUNC11G15630, OPUNC02G25460, OPUNC03G25040, EPlOPUG00000004896, OPUNC07G04370, OPUNC04G07250, OPUNC01G08860, OPUNC01G32340, OPUNC04G15580, EPlOPUG00000001026, OPUNC01G14740, OPUNC06G21270, EPlOPUG00000002656, OPUNC08G04440, EPlOPUG00000000929, OPUNC05G23380, OPUNC12G08010, OPUNC09G11780, EPlOPUG00000003333, OPUNC01G41060, OPUNC05G00960, EPlOPUG00000000135, OPUNC05G10490, OPUNC05G15530,
OPUNC11G03850, OPUNC05G11910, OPUNC12G07850, OPUNC02G19540, OPUNC09G06840, OPUNC05G25030, OPUNC03G20540, OPUNC04G12900, OPUNC04G26360, OPUNC11G15200, EPlOPUG00000001179, OPUNC01G31110, OPUNC01G25560, EPlOPUG00000000181, OPUNC01G43790, OPUNC11G15620, OPUNC03G13820, OPUNC07G00410

Regulon: OPUNC07G25060 targets
